A KEGG organism pathway
Organism: Sinorhizobium prairiense (Prokaryotes > Bacteria > Alphaproteobacteria > Sinorhizobium)
Projected from a reference pathway through KEGG orthologs, so not all of it need apply to this organism.
Only part of this genome's gene assignments is listed here.

[Reaction sequence 1 (genes listed for only part of it)]
1) L-Methionine => S-Adenosyl-L-methionine. Orthophosphate + Diphosphate + S-Adenosyl-L-methionine <=> ATP + L-Methionine + H2O (R00177, EC 2.5.1.6). Catalysed by S-adenosylmethionine synthetase: metK (N0Q91_15875).
2) S-Adenosyl-L-methionine => S-Adenosyl-L-homocysteine. Reaction R04858.
3) S-Adenosyl-L-homocysteine => L-Homocysteine. S-Adenosyl-L-homocysteine + H2O <=> Adenosine + L-Homocysteine (R00192, EC 3.13.2.1). Catalysed by adenosylhomocysteinase: ahcY (N0Q91_17730).
4) L-Serine + L-Homocysteine => L-Cystathionine. Reaction R01290.

[Further reactions]
- 5-Methylthio-D-ribose => S-Methyl-5-thio-D-ribose 1-phosphate. ATP + 5-Methylthio-D-ribose <=> ADP + S-Methyl-5-thio-D-ribose 1-phosphate (R04143, EC 2.7.1.100). Catalysed by 5-methylthioribose kinase: mtnK (N0Q91_25605).
- S-Methyl-5-thio-D-ribose 1-phosphate <=> S-Methyl-5-thio-D-ribulose 1-phosphate (R04420, EC 5.3.1.23). Catalysed by methylthioribose-1-phosphate isomerase: mtnA (N0Q91_25610).
- L-Aspartate => 4-Phospho-L-aspartate. ATP + L-Aspartate <=> ADP + 4-Phospho-L-aspartate (R00480, EC 2.7.2.4). Catalysed by aspartate kinase: N0Q91_04595.
- O-Succinyl-L-homoserine => L-Cystathionine. O-Succinyl-L-homoserine + L-Cysteine <=> L-Cystathionine + Succinate (R03260, EC 2.5.1.48). Catalysed by cystathionine gamma-synthase: metB (N0Q91_17510).
- L-Serine <=> O-Acetyl-L-serine. L-Serine + Acetyl-CoA <=> O-Acetyl-L-serine + CoA (R00586, EC 2.3.1.30). Catalysed by serine O-acetyltransferase: cysE (N0Q91_10345).
- O-Acetyl-L-homoserine => L-Homocysteine. O-Acetyl-L-homoserine + Thiosulfate + Thioredoxin + H+ <=> L-Homocysteine + Sulfite + Thioredoxin disulfide + Acetate (R02026). Catalysed by cystathionine gamma-synthase: metB.
- O-Acetyl-L-homoserine => L-Cystathionine. O-Acetyl-L-homoserine + L-Cysteine <=> L-Cystathionine + Acetate (R03217, EC 2.5.1.48). Catalysed by cystathionine gamma-synthase: metB.
- O-Succinyl-L-homoserine => 2-Oxobutanoate. O-Succinyl-L-homoserine + H2O <=> 2-Oxobutanoate + Succinate + Ammonia (R00999, EC 2.5.1.48). Catalysed by cystathionine gamma-synthase: metB.
- O-Succinyl-L-homoserine => L-Homocysteine. O-Succinyl-L-homoserine + Hydrogen sulfide <=> L-Homocysteine + Succinate (R01288, EC 2.5.1.48, 2.5.1.-). Catalysed by cystathionine gamma-synthase: metB; O-succinylhomoserine sulfhydrylase: N0Q91_15350.
- 3-Sulfino-L-alanine => 3-Sulfinylpyruvate. 3-Sulfino-L-alanine + 2-Oxoglutarate <=> 3-Sulfinylpyruvate + L-Glutamate (R02619, EC 2.6.1.1). Catalysed by aspartate aminotransferase: N0Q91_05785, N0Q91_18150.
- L-Cysteine <=> Mercaptopyruvate. L-Cysteine + 2-Oxoglutarate <=> Mercaptopyruvate + Glutamate (R00896, EC 2.6.1.1). Catalysed by aspartate aminotransferase: N0Q91_05785, N0Q91_18150.
- L-Cysteate <=> 3-Sulfopyruvate. L-Cysteate + 2-Oxoglutarate <=> 3-Sulfopyruvate + L-Glutamate (R02433, EC 2.6.1.1). Catalysed by aspartate aminotransferase: N0Q91_05785, N0Q91_18150.
- (2R)-3-Sulfolactate <=> 3-Sulfopyruvate. (2R)-3-Sulfolactate + NAD+ <=> 3-Sulfopyruvate + NADH + H+ (R07136, EC 1.1.1.37). Catalysed by malate dehydrogenase: mdh (N0Q91_19175).

This pathway is Cysteine and methionine metabolism - Sinorhizobium prairiense.
KEGG pathway spre00270
Class: Metabolism > Amino acid metabolism
